Hydrogen sulfide biosynthesis in Devosia chinhatensis

Class: Sulfur metabolism. Proteins placed by automatic annotation (unreviewed entries).

Sub-pathway: sulfite from sulfate
Step 1 of 3: sulfate adenylyltransferase (EC 2.7.7.4). Genes: cysD (VE26_04580, A0A0F5FKD2)
  sulfate + ATP + H(+) = adenosine 5'-phosphosulfate + diphosphate [RHEA:18133]
Step 1 of 3: sulfate adenylyltransferase (EC 2.7.7.4); adenylyl-sulfate kinase (EC 2.7.1.25). Genes: cysN (VE26_04585, A0A0F5FK38)
  sulfate + ATP + H(+) = adenosine 5'-phosphosulfate + diphosphate [RHEA:18133]
  adenosine 5'-phosphosulfate + ATP = 3'-phosphoadenylyl sulfate + ADP + H(+) [RHEA:24152]
